Protoporphyrin-IX biosynthesis in Labilibaculum antarcticum

Class: Porphyrin-containing compound metabolism. Proteins placed by automatic annotation (unreviewed entries).

Sub-pathway: 5-aminolevulinate from L-glutamyl-tRNA(Glu)
Step 1 of 2: glutamyl-tRNA reductase (EC 1.2.1.70). Genes: hemA (ALGA_3940, A0A1Y1CQL4)
  (S)-4-amino-5-oxopentanoate + tRNA(Glu) + NADP(+) = L-glutamyl-tRNA(Glu) + NADPH + H(+) [RHEA:12344]
Step 2 of 2: glutamate-1-semialdehyde 2,1-aminomutase (EC 5.4.3.8). Genes: hemL (ALGA_3951, A0A1Y1CQH7)
  (S)-4-amino-5-oxopentanoate = 5-aminolevulinate [RHEA:14265]

Sub-pathway: coproporphyrinogen-III from 5-aminolevulinate
Step 1 of 4: porphobilinogen synthase (EC 4.2.1.24). Genes: ALGA_3942 (A0A1Y1CPQ6)
  2 5-aminolevulinate = porphobilinogen + 2 H2O + H(+) [RHEA:24064]
Step 3 of 4: uroporphyrinogen-III synthase (EC 4.2.1.75). Genes: ALGA_3952 (A0A1Y1CPR6)
  hydroxymethylbilane = uroporphyrinogen III + H2O [RHEA:18965]
Step 4 of 4: uroporphyrinogen decarboxylase (EC 4.1.1.37). Genes: ALGA_3943 (A0A1Y1CPE2)
  uroporphyrinogen III + 4 H(+) = coproporphyrinogen III + 4 CO2 [RHEA:19865]

Sub-pathway: protoporphyrinogen-IX from coproporphyrinogen-III (AdoMet route)
Step 1 of 1: coproporphyrinogen dehydrogenase (EC 1.3.98.3). Genes: ALGA_1549 (A0A1Y1CHX7)
  coproporphyrinogen III + 2 S-adenosyl-L-methionine = protoporphyrinogen IX + 2 5'-deoxyadenosine + 2 L-methionine + 2 CO2 [RHEA:15425]
